Organism: Zobellia galactanivorans. Proteins placed by automatic annotation (unreviewed entries).

Member: aldose 1-epimerase (EC 5.1.3.3). Genes: mroA4 (zobellia_4008, G0L2H5), mroA5 (zobellia_4638, G0L4L6), mroA6 (zobellia_4657, G0L4M7), mroA3 (zobellia_3641, G0L8R2)
  alpha-D-glucose = beta-D-glucose [RHEA:10264]
Other members. Genes: mroA2 (zobellia_2931, G0KZN1)

Pathway: hexose metabolism (carbohydrate metabolism) in Zobellia galactanivorans.
